MapMan bin: Cell wall organisation > cutin and suberin > cuticular lipid formation > alkane-forming pathway > CER1-CER3 alkane-forming complex > electron supply module > electron shuttle hemoprotein (Cyt-b5)
Species: Coffea canephora
Database: MapMan bin assignment (PLAZA 5.0)
Identifier: 21.9.1.7.1.3.2
Parent bin: Cell wall organisation > cutin and suberin > cuticular lipid formation > alkane-forming pathway > CER1-CER3 alkane-forming complex > electron supply module

Genes assigned to this bin (6):
Cc02_g01060, Cc11_g11790, Cc00_g19700, Cc01_g17010, Cc02_g39770, Cc03_g07720
